MapMan bin: RNA biosynthesis > transcriptional regulation > transcription factor (AS2/LOB)
Species: Aegilops tauschii
Database: MapMan bin assignment (PLAZA 5.0)
Identifier: 15.5.24
Parent bin: RNA biosynthesis > transcriptional regulation

Genes assigned to this bin (28):
- AET3Gv20382100
- AET3Gv20199900
- AET4Gv20567200
- AET3Gv20511100
- AET6Gv20965900
- AET4Gv20750700
- AET3Gv20783000
- AET4Gv20510100
- AET3Gv20897300
- AET3Gv21147300
- AET6Gv20138600
- AET4Gv20166100
- AET4Gv20025400
- AET1Gv20630100
- AET1Gv20278600
- AET4Gv20808800
- AET4Gv20002800
- AET3Gv20720500
- AET1Gv20153400
- AET2Gv20385300
- AET4Gv20831300
- AET4Gv20750800
- AET5Gv20389900
- AET7Gv20652000
- AET3Gv20202400
- AET5Gv20661300
- AET1Gv20706400
- AET1Gv20554200
